UDP-alpha-D-xylose biosynthesis in Flavobacterium gillisiae

Class: Nucleotide-sugar biosynthesis. Proteins placed by automatic annotation (unreviewed entries).

Other members. Genes: SAMN05443667_102304 (A0A1H3Z8W9)
